CTP biosynthesis via salvage pathway in Amphiprion ocellaris

Class: Pyrimidine metabolism. Proteins placed by automatic annotation (unreviewed entries).

Sub-pathway: CTP from cytidine
Step 1 of 3: uridine/cytidine kinase (EC 2.7.1.48). Genes: UCKL1 (A0A3Q1B4G0), ENSAOCG00000018788.2 (A0A3Q1BI58), ENSAOCG00000022392.2 (A0A3Q1BUK3), ENSAOCG00000002758.2 (A0A3Q1BX23)
  uridine + ATP = UMP + ADP + H(+) [RHEA:16825]
  cytidine + ATP = CMP + ADP + H(+) [RHEA:24674]
Step 1 of 3: uridine/cytidine kinase (EC 2.7.1.48). Genes: UCK1 (A0A3Q1BBR5), ENSAOCG00000018788.2 (A0A3Q1BKJ3), ENSAOCG00000024331.2 (A0A3Q1C1I6), UCKL1 (A0A3Q1CEH9)
  cytidine + ATP = CMP + ADP + H(+) [RHEA:24674]
  uridine + ATP = UMP + ADP + H(+) [RHEA:16825]
